Organism: Balaenoptera acutorostrata. Proteins placed by automatic annotation (unreviewed entries).

Sub-pathway: D-fructose 6-phosphate from N-acetylneuraminate
Step 4 of 5: N-acetylglucosamine-6-phosphate deacetylase (EC 3.5.1.25). Genes: AMDHD2 (A0A452CGV0)
  N-acetyl-D-glucosamine 6-phosphate + H2O = D-glucosamine 6-phosphate + acetate [RHEA:22936]

Pathway: N-acetylneuraminate degradation (amino-sugar metabolism) in Balaenoptera acutorostrata.
